One subsystem of EMBL GEMs Luteibacter rhizovicinus DSM 16549, a genome-scale metabolic model of Luteibacter rhizovicinus DSM 16549: 6 reactions and 3 genes.
The model file names no subsystems; reactions are grouped by the subsystem or pathway that their identifiers have in BiGG, VMH, KEGG or MetaCyc, so a group may be only a fragment of its pathway.

reaction | equation | compartment | EC | gene rule | PMID
Acetyl CoA C acyltransferase  decanoyl CoA | Acetyl-CoA + Decanoyl CoA ⇌ 3-Oxododecanoyl-CoA + CoA | cytosol | 2.3.1.16 | WP_046969048.1 | -
Acetyl CoA C acyltransferase  dodecanoyl CoA | Acetyl-CoA + Dodecanoyl CoA n C120CoA ⇌ 3-Oxotetradecanoyl-CoA + CoA | cytosol | - | WP_046969048.1 | -
Acyl CoA dehydrogenase  2 methylbutnoyl CoA | O2 + 2 2-Methylbutanoyl-CoA → 2 H2O + 2 Trans-2-Methylbut-2-enoyl-CoA | cytosol | 1.3.99.2 | WP_046966479.1 | -
Acyl CoA dehydrogenase  decanoyl CoA | NAD+ + Decanoyl CoA ⇌ Trans-Dec-2-enoyl-CoA + H+ + NADH | cytosol | 1.1.1, 1.3.99.3 | WP_046966479.1 | -
Acyl CoA dehydrogenase  dodecanoyl CoA | NAD+ + Dodecanoyl CoA n C120CoA ⇌ H+ + NADH + Trans Dodec 2 enoyl CoA | cytosol | - | WP_046966479.1 | -
3 hydroxyacyl CoA dehydrogenase | NAD+ + 3-Hydroxy-2-methylpropanoate → H+ + NADH + S Methylmalonate semialdehyde | cytosol | - | WP_046969049.1 | -

Subsystem: Lipids